Multi-process regulation > circadian clock system > evening element regulation
Marchantia polymorpha, MapMan bin assignment (MapMan store resource 538)

Identifier: 27.1.6
Parent bin: Multi-process regulation > circadian clock system
Child terms with annotated genes: Multi-process regulation > circadian clock system > evening element regulation > transcriptional co-activator (LNK) (1); Multi-process regulation > circadian clock system > evening element regulation > clock factor (REVEILLE) (1); Multi-process regulation > circadian clock system > evening element regulation > Evening Complex (EC) (3)

Multi-process regulation > circadian clock system > evening element regulation > transcriptional co-activator (LNK) (1):
mapoly0014s0165

Multi-process regulation > circadian clock system > evening element regulation > clock factor (REVEILLE) (1):
- mapoly0042s0058

Multi-process regulation > circadian clock system > evening element regulation > Evening Complex (EC) (3):
- mapoly0014s0139
- mapoly0033s0009
- mapoly0101s0068
